Organism: Carica papaya
Source: PlantRegMap
Method: promoter scan with the factor's binding motif, no further support

Genes with the motif in their promoter (487):
evm.TU.supercontig_37.28, evm.TU.supercontig_4.64, evm.TU.supercontig_43.141, evm.TU.supercontig_162.42, evm.TU.supercontig_7.190, evm.TU.supercontig_26.207, evm.TU.supercontig_4.25, evm.TU.supercontig_19.111, evm.TU.supercontig_41.88, evm.TU.supercontig_104.39, evm.TU.supercontig_163.6, evm.TU.supercontig_1.153, evm.TU.supercontig_66.75, evm.TU.supercontig_32.158, evm.TU.supercontig_126.36, evm.TU.supercontig_232.10, evm.TU.supercontig_6.230, evm.TU.supercontig_2.131, evm.TU.supercontig_100.28, evm.TU.supercontig_142.56, evm.TU.supercontig_56.4, evm.TU.supercontig_3.19, evm.TU.supercontig_14.163, evm.TU.supercontig_47.1, evm.TU.supercontig_370.3,
evm.TU.supercontig_1.90, evm.TU.supercontig_591.2, evm.TU.supercontig_5.166, evm.TU.supercontig_2.373, evm.TU.supercontig_121.10, evm.TU.supercontig_151.14, gevm.TU.contig_47264.2, evm.TU.supercontig_24.36, evm.TU.supercontig_28.84, evm.TU.supercontig_3.153, evm.TU.supercontig_39.42, evm.TU.supercontig_24.65, evm.TU.supercontig_37.212, evm.TU.supercontig_149.2, evm.TU.supercontig_64.133, evm.TU.supercontig_2.320, evm.TU.supercontig_66.3, gevm.TU.contig_31827.3, evm.TU.supercontig_87.106, evm.TU.supercontig_228.19, evm.TU.supercontig_6.1, evm.TU.supercontig_106.51, evm.TU.contig_36284, evm.TU.supercontig_163.13, evm.TU.supercontig_45.30,
evm.TU.supercontig_142.15, gevm.TU.contig_30698.1, evm.TU.supercontig_187.11, evm.TU.contig_33526, evm.TU.supercontig_75.25, evm.TU.supercontig_1515.1, evm.TU.supercontig_188.16, evm.TU.supercontig_33.73, evm.TU.contig_36043, evm.TU.supercontig_228.25, evm.TU.supercontig_3.358, evm.TU.supercontig_28.123, evm.TU.supercontig_56.69, evm.TU.supercontig_101.4, evm.TU.supercontig_370.4, evm.TU.supercontig_177.16, evm.TU.supercontig_120.36, evm.TU.supercontig_3.91, evm.TU.supercontig_124.31, evm.TU.supercontig_62.142, evm.TU.supercontig_72.38, evm.TU.supercontig_12.278, evm.TU.supercontig_40.20, evm.TU.supercontig_51.112, evm.TU.supercontig_33.21,
evm.TU.contig_33001, evm.TU.supercontig_3.274, evm.TU.supercontig_99.12, evm.TU.supercontig_101.9, evm.TU.supercontig_584.1, evm.TU.contig_41614, evm.TU.supercontig_368.2, evm.TU.supercontig_29.65, evm.TU.supercontig_54.52, evm.TU.supercontig_209.8, evm.TU.supercontig_30.114, evm.TU.supercontig_131.87, evm.TU.supercontig_163.22, evm.TU.supercontig_48.151, evm.TU.supercontig_69.75, evm.TU.supercontig_3.152, evm.TU.supercontig_142.3, evm.TU.supercontig_141.14, evm.TU.supercontig_84.78, evm.TU.supercontig_39.119, evm.TU.supercontig_129.15, evm.TU.supercontig_112.16, evm.TU.supercontig_68.12, evm.TU.supercontig_62.79, evm.TU.supercontig_130.52,
evm.TU.supercontig_2693.1, evm.TU.supercontig_97.47, gevm.TU.contig_33360.2, gevm.TU.contig_31068.3, evm.TU.supercontig_17.51, evm.TU.supercontig_25.145, evm.TU.supercontig_30.64, evm.TU.supercontig_44.68, evm.TU.supercontig_298.2, evm.TU.supercontig_9.36, evm.TU.supercontig_30.112, evm.TU.supercontig_1309.1, evm.TU.supercontig_5.37, evm.TU.supercontig_65.52, evm.TU.supercontig_54.74, evm.TU.supercontig_0.98, evm.TU.supercontig_75.40, evm.TU.supercontig_2620.1, evm.TU.supercontig_51.107, evm.TU.supercontig_52.74, evm.TU.contig_46547, evm.TU.supercontig_199.25, evm.TU.supercontig_66.28, evm.TU.supercontig_23.159, evm.TU.supercontig_6.74,
evm.TU.supercontig_258.8, evm.TU.supercontig_24.92, evm.TU.supercontig_123.52, evm.TU.supercontig_317.3, evm.TU.supercontig_65.18, evm.TU.supercontig_110.29, evm.TU.supercontig_5.261, evm.TU.supercontig_195.7, evm.TU.supercontig_2.331, evm.TU.supercontig_32.115, evm.TU.supercontig_112.9, evm.TU.supercontig_2016.1, evm.TU.contig_37526, evm.TU.supercontig_993.2, evm.TU.supercontig_150.33, evm.TU.supercontig_81.72, evm.TU.supercontig_6.325, evm.TU.supercontig_66.79, evm.TU.supercontig_7.243, evm.TU.supercontig_46.130, evm.TU.supercontig_62.137, gevm.TU.contig_26005.1, evm.TU.supercontig_9.211, evm.TU.supercontig_92.30, evm.TU.supercontig_19.167,
evm.TU.supercontig_14.65, evm.TU.supercontig_79.38, evm.TU.supercontig_277.4, evm.TU.supercontig_148.44, evm.TU.supercontig_9.64, evm.TU.supercontig_41.81, evm.TU.supercontig_128.15, evm.TU.supercontig_125.27, evm.TU.supercontig_2112.1, evm.TU.supercontig_370.2, evm.TU.supercontig_100.24, evm.TU.supercontig_6.97, evm.TU.supercontig_24.18, evm.TU.supercontig_597.1, evm.TU.supercontig_26.291, evm.TU.supercontig_84.90, evm.TU.supercontig_106.52, evm.TU.supercontig_21.186, evm.TU.supercontig_29.126, evm.TU.supercontig_46.102, evm.TU.supercontig_3.77, evm.TU.contig_36778, evm.TU.supercontig_20.43, evm.TU.supercontig_2.290, evm.TU.supercontig_46.98,
evm.TU.supercontig_150.43, evm.TU.supercontig_0.1, evm.TU.supercontig_318.4, evm.TU.supercontig_119.28, evm.TU.supercontig_175.23, evm.TU.supercontig_16.62, evm.TU.supercontig_2328.2, evm.TU.contig_33939, evm.TU.supercontig_65.139, evm.TU.supercontig_216.6, gevm.TU.contig_29936.1, evm.TU.supercontig_107.103, evm.TU.supercontig_1.24, evm.TU.supercontig_720.3, evm.TU.supercontig_53.66, evm.TU.supercontig_65.112, evm.TU.supercontig_37.61, evm.TU.supercontig_15.17, evm.TU.supercontig_1465.1, evm.TU.supercontig_124.6, evm.TU.supercontig_85.45, evm.TU.supercontig_81.134, evm.TU.supercontig_152.36, evm.TU.supercontig_36.102, evm.TU.contig_36937,
evm.TU.supercontig_52.87, evm.TU.supercontig_88.63, evm.TU.supercontig_41.18, evm.TU.supercontig_160.21, evm.TU.supercontig_66.49, evm.TU.supercontig_0.123, evm.TU.supercontig_6.78, evm.TU.supercontig_138.56, evm.TU.supercontig_68.7, evm.TU.supercontig_131.25, evm.TU.supercontig_18.17, evm.TU.supercontig_96.42, evm.TU.supercontig_37.30, evm.TU.supercontig_40.80, evm.TU.supercontig_56.115, evm.TU.supercontig_8.169, evm.TU.supercontig_55.104, evm.TU.supercontig_146.21, evm.TU.supercontig_8.256, evm.TU.supercontig_36.69, evm.TU.supercontig_115.4, evm.TU.supercontig_29.162, evm.TU.contig_35493, evm.TU.supercontig_6.383, evm.TU.supercontig_8.100,
evm.TU.supercontig_159.8, evm.TU.supercontig_4.173, evm.TU.supercontig_8.126, evm.TU.supercontig_6.218, evm.TU.contig_34074, evm.TU.supercontig_37.123, evm.TU.supercontig_11.64, evm.TU.supercontig_9.250, evm.TU.supercontig_175.16, evm.TU.supercontig_83.81, evm.TU.contig_34913, evm.TU.supercontig_29.141, gevm.TU.contig_31068.2, evm.TU.supercontig_6.130, evm.TU.supercontig_0.2, evm.TU.supercontig_36.101, evm.TU.contig_35221, evm.TU.supercontig_12.77, evm.TU.contig_44148, evm.TU.supercontig_1205.1, evm.TU.supercontig_28.2, evm.TU.supercontig_0.184, evm.TU.supercontig_23.99, evm.TU.supercontig_29.79, evm.TU.supercontig_43.22,
evm.TU.supercontig_1.212, evm.TU.supercontig_126.2, evm.TU.supercontig_43.68, evm.TU.supercontig_144.6, evm.TU.supercontig_113.48, evm.TU.supercontig_470.3, evm.TU.contig_32472, evm.TU.contig_44694, evm.TU.supercontig_127.22, evm.TU.contig_48208, evm.TU.supercontig_13.27, evm.TU.supercontig_50.106, evm.TU.supercontig_397.7, evm.TU.supercontig_2.369, evm.TU.supercontig_631.4, evm.TU.supercontig_115.61, evm.TU.supercontig_27.64, evm.TU.supercontig_5.170, evm.TU.supercontig_6.248, evm.TU.supercontig_9.370, evm.TU.supercontig_53.65, evm.TU.contig_39883, evm.TU.supercontig_183.27, evm.TU.supercontig_17.233, evm.TU.supercontig_97.37,
evm.TU.contig_38568, evm.TU.supercontig_7.170, evm.TU.supercontig_165.52, evm.TU.supercontig_157.25, evm.TU.supercontig_127.21, evm.TU.supercontig_2.75, evm.TU.supercontig_113.61, evm.TU.supercontig_81.109, evm.TU.supercontig_6.302, evm.TU.contig_33503, evm.TU.supercontig_19.113, evm.TU.supercontig_80.12, evm.TU.supercontig_92.80, evm.TU.supercontig_126.3, evm.TU.supercontig_61.50, evm.TU.supercontig_52.94, evm.TU.contig_47157, evm.TU.supercontig_52.42, evm.TU.contig_43986, evm.TU.supercontig_67.50, evm.TU.supercontig_5.253, evm.TU.supercontig_3058.3, evm.TU.supercontig_37.170, evm.TU.contig_36602, evm.TU.supercontig_862.2,
evm.TU.supercontig_32.91, evm.TU.supercontig_28.95, evm.TU.supercontig_16.40, evm.TU.supercontig_1.89, evm.TU.supercontig_18.207, evm.TU.supercontig_85.131, evm.TU.supercontig_283.2, evm.TU.supercontig_66.43, evm.TU.supercontig_97.105, evm.TU.supercontig_17.185, evm.TU.contig_25033, evm.TU.supercontig_14.80, gevm.TU.contig_42550.2, evm.TU.supercontig_9.343, evm.TU.supercontig_112.41, evm.TU.supercontig_23.52, evm.TU.supercontig_13.136, evm.TU.supercontig_70.20, evm.TU.supercontig_6.326, evm.TU.supercontig_110.21, evm.TU.supercontig_112.86, evm.TU.supercontig_39.105, evm.TU.supercontig_23.10, evm.TU.supercontig_110.20, evm.TU.supercontig_1481.2,
evm.TU.supercontig_20.64, evm.TU.supercontig_112.44, evm.TU.supercontig_217.15, evm.TU.contig_32589, evm.TU.supercontig_690.1, evm.TU.supercontig_188.9, evm.TU.supercontig_641.2, evm.TU.supercontig_211.36, evm.TU.supercontig_334.5, gevm.TU.contig_31116.3, evm.TU.supercontig_84.43, evm.TU.supercontig_74.84, evm.TU.supercontig_36.33, evm.TU.supercontig_20.186, evm.TU.supercontig_2713.1, evm.TU.supercontig_27.253, evm.TU.supercontig_58.12, evm.TU.supercontig_97.27, evm.TU.supercontig_81.160, evm.TU.contig_30749, evm.TU.contig_35504, evm.TU.supercontig_147.32, evm.TU.supercontig_15.18, evm.TU.supercontig_29.83, evm.TU.supercontig_9.171,
evm.TU.supercontig_65.20, evm.TU.supercontig_152.11, evm.TU.supercontig_50.57, evm.TU.supercontig_196.9, evm.TU.supercontig_56.7, evm.TU.contig_36681, evm.TU.supercontig_36.207, evm.TU.supercontig_25.62, evm.TU.supercontig_99.46, evm.TU.supercontig_277.5, evm.TU.supercontig_129.14, evm.TU.contig_37496, evm.TU.supercontig_85.16, evm.TU.contig_38719, evm.TU.supercontig_51.140, evm.TU.supercontig_9.119, evm.TU.contig_33822, evm.TU.supercontig_151.15, evm.TU.supercontig_21.57, evm.TU.supercontig_51.130, evm.TU.supercontig_193.16, evm.TU.supercontig_12.144, evm.TU.supercontig_130.34, evm.TU.supercontig_2756.1, evm.TU.supercontig_115.3,
evm.TU.supercontig_65.64, evm.TU.contig_35439, evm.TU.supercontig_3.431, evm.TU.contig_37837, evm.TU.supercontig_28.119, evm.TU.supercontig_107.12, evm.TU.supercontig_176.23, evm.TU.supercontig_87.69, evm.TU.supercontig_970.1, evm.TU.supercontig_51.101, evm.TU.supercontig_14.12, evm.TU.supercontig_83.33, evm.TU.supercontig_12.251, evm.TU.supercontig_3.167, evm.TU.supercontig_13.174, evm.TU.supercontig_64.64, evm.TU.supercontig_4.62, evm.TU.supercontig_38.49, evm.TU.supercontig_30.135, evm.TU.contig_44539, evm.TU.supercontig_139.7, evm.TU.supercontig_113.62, evm.TU.supercontig_21.151, evm.TU.supercontig_163.17, evm.TU.contig_41756,
evm.TU.contig_32815, evm.TU.supercontig_131.38, evm.TU.supercontig_36.140, evm.TU.supercontig_23.39, evm.TU.supercontig_73.77, evm.TU.supercontig_44.121, evm.TU.supercontig_30.2, evm.TU.supercontig_18.21, evm.TU.supercontig_44.12, evm.TU.supercontig_113.35, gevm.TU.contig_30992.3, evm.TU.supercontig_136.32, evm.TU.supercontig_139.48, evm.TU.supercontig_52.137, evm.TU.supercontig_21.82, evm.TU.supercontig_190.5, evm.TU.supercontig_152.31, evm.TU.supercontig_33.109, evm.TU.supercontig_75.73, evm.TU.supercontig_17.97, evm.TU.supercontig_36.114, evm.TU.supercontig_134.7, gevm.TU.contig_26005.2, evm.TU.supercontig_92.84, evm.TU.supercontig_18.83,
evm.TU.supercontig_191.1, evm.TU.supercontig_72.21, evm.TU.supercontig_81.148, evm.TU.supercontig_2.151, evm.TU.supercontig_175.21, evm.TU.contig_44326, evm.TU.contig_40368, evm.TU.supercontig_15.64, evm.TU.supercontig_428.2, evm.TU.supercontig_211.27, evm.TU.supercontig_2.199, evm.TU.supercontig_106.89, evm.TU.contig_36032, evm.TU.contig_39990, evm.TU.supercontig_245.13, evm.TU.supercontig_64.80, evm.TU.supercontig_62.34, evm.TU.supercontig_244.3, evm.TU.supercontig_12.11, evm.TU.supercontig_27.18, evm.TU.contig_31870, evm.TU.supercontig_171.10, evm.TU.supercontig_88.58, evm.TU.supercontig_85.132, evm.TU.supercontig_31.99,
evm.TU.supercontig_30.101, evm.TU.supercontig_2178.1, evm.TU.supercontig_48.83, evm.TU.supercontig_17.153, evm.TU.supercontig_75.63, evm.TU.supercontig_166.19, evm.TU.supercontig_94.79, evm.TU.supercontig_6.107, evm.TU.supercontig_211.8, evm.TU.supercontig_1.260, evm.TU.supercontig_92.29, evm.TU.contig_37401, evm.TU.supercontig_124.52, evm.TU.contig_44850, evm.TU.supercontig_135.19, evm.TU.supercontig_84.48, evm.TU.supercontig_84.26, evm.TU.supercontig_5.230, evm.TU.contig_39409, evm.TU.supercontig_81.143, gevm.TU.contig_32484.3, evm.TU.supercontig_36.17, evm.TU.supercontig_22.59, evm.TU.supercontig_115.2, evm.TU.supercontig_92.65,
evm.TU.supercontig_349.2, evm.TU.supercontig_23.171, evm.TU.supercontig_170.51, evm.TU.supercontig_62.109, evm.TU.supercontig_147.17, evm.TU.supercontig_26.90, evm.TU.supercontig_116.87, evm.TU.contig_34411, evm.TU.supercontig_125.40, evm.TU.supercontig_7.213, evm.TU.supercontig_38.70, evm.TU.supercontig_27.91

Regulon: evm.TU.supercontig_131.71 targets
